# Omg
Organism: Rattus norvegicus

Receptors in cell-cell communication lists:
Lingo1: listed by ConnectomeDB2025; inferred from the human pair; PMID 14966521
Ptprd: listed by ConnectomeDB2025; inferred from the human pair; PMID 36178190
Ptprf (Receptor-type tyrosine-protein phosphatase F): listed by ConnectomeDB2025; inferred from the human pair; PMID 36178190
Ptprs (Receptor-type tyrosine-protein phosphatase S): listed by ConnectomeDB2025; inferred from the human pair; PMID 36178190
Ptpru: listed by ConnectomeDB2025; inferred from the human pair; PMID 36178190
Rtn4r (Reticulon-4 receptor): listed by ConnectomeDB2025; inferred from the human pair; PMID 12068310, 12839991
Rtn4rl1 (Reticulon-4 receptor-like 1): listed by ConnectomeDB2025; inferred from the human pair; PMID 12068310